# Teichoic acid biosynthesis - Treponema peruense
KEGG pathway tper00552
Organism: Treponema peruense (Prokaryotes > Bacteria > Spirochaetota > Treponema)
Genes are placed on KEGG's reference pathway by orthology. The organism may not use every step.
Class: Metabolism > Glycan biosynthesis and metabolism

Teichoic acids (TAs) are a class of cell surface glycopolymers found in the cell wall of Gram-positive bacteria. They are anionic polymers consisting of glycerol phosphate (GroP) or ribitol phosphate (RboP) repeat units linked by phosphodiester bonds. There are two types of teichoic acids: wall teichoic acid (WTA), which is attached to peptidoglycan by a disaccharide linkage unit, and lipoteichoic acid (LTA), which is attached to the plasma membrane by the Glc-DAG anchor. The repat units of both WTA and LTA may further be modified by glycosyl residues and/or D-alanine esters, generating structural variations.

Reactions
* CDP-choline + (FucNAc4N)1 (GalNAc)2 (Glc)1 (Rib-ol)1 (P)1 (PP-Und)1 => (Cho)1 (FucNAc4N)1 (GalNAc)2 (Glc)1 (Rib-ol)1 (P)2 (PP-Und)1. CDP-choline + G13199 <=> CMP + G13200 (R12821, EC 2.7.8.-). Catalysed by lipopolysaccharide cholinephosphotransferase: IWA51_06010.
* di-trans,poly-cis-Undecaprenyl diphosphate => di-trans,poly-cis-Undecaprenyl phosphate. di-trans,poly-cis-Undecaprenyl diphosphate + H2O <=> di-trans,poly-cis-Undecaprenyl phosphate + Orthophosphate (R05627, EC 3.6.1.27). Catalysed by undecaprenyl-diphosphatase: IWA51_11515.
* UDP-N-acetyl-D-glucosamine + di-trans,poly-cis-Undecaprenyl phosphate => N-Acetyl-alpha-D-glucosaminyl-diphospho-ditrans,octacis-undecaprenol. UDP-N-acetyl-D-glucosamine + di-trans,poly-cis-Undecaprenyl phosphate <=> N-Acetyl-alpha-D-glucosaminyl-diphospho-ditrans,octacis-undecaprenol + UMP (R12859, EC 2.7.8.33). Catalysed by UDP-GlcNAc:undecaprenyl-phosphate/decaprenyl-phosphate GlcNAc-1-phosphate transferase: IWA51_04310, IWA51_06320.
* N-Acetyl-alpha-D-glucosaminyl-diphospho-ditrans,octacis-undecaprenol + UDP-N-acetyl-D-mannosamine => N-Acetyl-beta-D-mannosaminyl-(1->4)-N-acetyl-alpha-D-glucosaminyl-diphospho-ditrans,octacis-undecaprenol. UDP-N-acetyl-D-mannosamine + N-Acetyl-alpha-D-glucosaminyl-diphospho-ditrans,octacis-undecaprenol <=> N-Acetyl-beta-D-mannosaminyl-(1->4)-N-acetyl-alpha-D-glucosaminyl-diphospho-ditrans,octacis-undecaprenol + UDP (R06129, EC 2.4.1.187). Catalysed by N-acetylglucosaminyldiphosphoundecaprenol N-acetyl-beta-D-mannosaminyltransferase: IWA51_11075.

Compounds on the reference map, across all species
UDP-N-acetyl-alpha-D-glucosamine; Choline; D-Alanine; CDP-choline; Phosphatidylglycerol; CDP-glycerol; Choline phosphate; 1,2-Diacyl-sn-glycerol; CDP-ribitol; di-trans,poly-cis-Undecaprenyl diphosphate; UDP-2-acetamido-4-dehydro-2,6-dideoxyglucose; di-trans,poly-cis-Undecaprenyl phosphate; N-Acetyl-beta-D-mannosaminyl-(1->4)-N-acetyl-alpha-D-glucosaminyl-diphospho-ditrans,octacis-undecaprenol; UDP-D-glucose; UDP-D-galactose; UDP-N-acetyl-D-glucosamine; UDP-N-acetyl-D-galactosamine; UDP-N-acetyl-D-mannosamine; beta-GlcNAc-P-undecaprenol; N-Acetyl-alpha-D-glucosaminyl-diphospho-ditrans,octacis-undecaprenol; 4-O-[(2R)-1-Glycerophospho]-N-acetyl-beta-D-mannosaminyl-(1->4)-N-acetyl-alpha-D-glucosaminyl-diphospho-ditrans,octacis-undecaprenol; PolyGroP-WTA; alpha-Glycosylated WTA; Und-PP-GlcNAc-ManNAc-GroP-RboP; PolyRboP-WTA; beta-Glycosylated WTA; (Ala)1 (Glc)1 (GlcNAc)1 (Gro)1 (ManNAc)1 (Rib-ol)2 (*)1 (P)3 (PP-Und)1; (GlcNAc)1 (Gro)2 (ManNAc)1 (P)2 (PP-Und)1; (GlcNAc)1 (Gro)2 (ManNAc)1 (Rib-ol)1 (*)1 (P)3 (PP-Und)1; alpha-O-GlcNAcylated WTA; (Ala)1 (GlcNAc)2 (Gro)2 (ManNAc)1 (Rib-ol)1 (*)1 (P)3 (PP-Und)1; beta-O-GlcNAcylated WTA; (Ala)1 (GlcNAc)2 (Gro)2 (ManNAc)1 (Rib-ol)1 (*)1 (P)3 (PP-Und)1; (GlcNAc)2 (Gro)2 (ManNAc)1 (Rib-ol)1 (*)1 (P)3 (PP-Und)1; (Ala)1 (GlcNAc)2 (Gro)2 (ManNAc)1 (Rib-ol)1 (*)1 (P)3 (PP-Und)1; (Ala)1 (Glc)1 (GlcNAc)1 (Gro)2 (ManNAc)1 (*)1 (P)2 (PP-Und)1; beta-Glc-DAG; Glc2-DAG; GroP-Glc2DAG; Polyglycerolphosphate lipoteichoic acid; (DAG)1 (Glc)2 (GlcNAc)1 (Gro)2 (*)1 (P)2; (Ala)1 (DAG)1 (Glc)2 (GlcNAc)1 (Gro)2 (*)1 (P)2; alpha-Glc-DAG; GalGlc-DAG; GroP-Gal-Glc-DAG; Polyglycerolphosphate lipoteichoic acid; Und-P-Gal; (DAG)1 (Gal)2 (Glc)1 (Gro)2 (*)1 (P)2; (Ala)1 (DAG)1 (Gal)2 (Glc)1 (Gro)2 (*)1 (P)2; UDP-AATGal; (FucNAc4N)1 (PP-Und)1; (FucNAc4N)1 (Glc)1 (PP-Und)1; (FucNAc4N)1 (Glc)1 (Rib-ol)1 (P)1 (PP-Und)1; (FucNAc4N)1 (GalNAc)1 (Glc)1 (Rib-ol)1 (P)1 (PP-Und)1; (FucNAc4N)1 (GalNAc)2 (Glc)1 (Rib-ol)1 (P)1 (PP-Und)1; (Cho)1 (FucNAc4N)1 (GalNAc)2 (Glc)1 (Rib-ol)1 (P)2 (PP-Und)1; (Cho)2 (FucNAc4N)1 (GalNAc)2 (Glc)1 (Rib-ol)1 (P)3 (PP-Und)1; (Cho)4 (FucNAc4N)2 (GalNAc)4 (Glc)2 (Rib-ol)2 (*)1 (P)6 (PP-Und)1; (Cho)4 (DAG)1 (FucNAc4N)2 (GalNAc)4 (Glc)3 (Rib-ol)2 (*)1 (P)6

Related pathways
* Terpenoid backbone biosynthesis
